Purine nucleoside salvage in Synchytrium microbalum

Class: Purine metabolism. Proteins placed by automatic annotation (unreviewed entries).

Member: purine-nucleoside phosphorylase (EC 2.4.2.1). Genes: PNP1 (SmJEL517_g03265, A0A507BXH7)
  a purine D-ribonucleoside + phosphate = a purine nucleobase + alpha-D-ribose 1-phosphate [RHEA:19805]
